A KEGG organism pathway
Organism: Crocosphaera subtropica (Prokaryotes > Bacteria > Cyanobacteriota > Crocosphaera)
Genes are placed on KEGG's reference pathway by orthology. The organism may not use every step.

Reactions:
- L-Tyrosine <=> 3-(4-Hydroxyphenyl)pyruvate. L-Tyrosine + 2-Oxoglutarate <=> 3-(4-Hydroxyphenyl)pyruvate + L-Glutamate (R00734, EC 2.6.1.1, 2.6.1.9). Catalysed by aspartate aminotransferase: aspC (cce_2693); histidinol-phosphate aminotransferase: hisC (cce_3292).
- 3-(4-Hydroxyphenyl)pyruvate => Homogentisate. 3-(4-Hydroxyphenyl)pyruvate + Oxygen <=> Homogentisate + CO2 (R02521, EC 1.13.11.27). Catalysed by 4-hydroxyphenylpyruvate dioxygenase: cce_1311.
- 3-(4-Hydroxyphenyl)pyruvate <=> 2-Hydroxy-3-(4-hydroxyphenyl)propenoate (R03342, EC 5.3.2.1). Catalysed by phenylpyruvate tautomerase: cce_2084.
- Succinate semialdehyde => Succinate. Succinate semialdehyde + NAD+ + H2O <=> Succinate + NADH + H+ (R00713, EC 1.2.1.16). Catalysed by succinate-semialdehyde dehydrogenase / glutarate-semialdehyde dehydrogenase: gabD (cce_4228).
- Succinate semialdehyde => Succinate. Succinate semialdehyde + NADP+ + H2O <=> Succinate + NADPH + H+ (R00714, EC 1.2.1.16, 1.2.1.79). Catalysed by succinate-semialdehyde dehydrogenase / glutarate-semialdehyde dehydrogenase: gabD.
- 3,4-Dihydroxyphenylethyleneglycol <=> 3,4-Dihydroxymandelaldehyde. 3,4-Dihydroxyphenylethyleneglycol + NAD+ <=> 3,4-Dihydroxymandelaldehyde + NADH + H+ (R04880, EC 1.1.1.1). Catalysed by S-(hydroxymethyl)glutathione dehydrogenase / alcohol dehydrogenase: cce_1588; alcohol dehydrogenase, propanol-preferring: cce_0002, cce_4888.

The pathway described above: Tyrosine metabolism - Crocosphaera subtropica
KEGG pathway cyt00350
Class: Metabolism > Amino acid metabolism
